L-isoleucine biosynthesis in Desulfovibrio fairfieldensis

Class: Amino-acid biosynthesis. Proteins placed by automatic annotation (unreviewed entries).

Sub-pathway: 2-oxobutanoate from L-threonine
Step 1 of 1: threonine ammonia-lyase (EC 4.3.1.19). Genes: ilvA (AXF13_09665, A0A120KM54)
  L-threonine = 2-oxobutanoate + NH4(+) [RHEA:22108]

Sub-pathway: L-isoleucine from 2-oxobutanoate
Step 1 of 4: acetolactate synthase (EC 2.2.1.6). Genes: AXF13_01640 (A0A109W8U2), AXF13_01645 (A0A120KMU3)
  2 pyruvate + H(+) = (2S)-2-acetolactate + CO2 [RHEA:25249]
Step 2 of 4: ketol-acid reductoisomerase (NADP(+)) (EC 1.1.1.86); ketol-acid reductoisomerase [NAD(P)(+)] (EC 1.1.1.383). Genes: ilvC (AXF13_01650, A0A109W3M0)
  (2R)-2,3-dihydroxy-3-methylbutanoate + NADP(+) = (2S)-2-acetolactate + NADPH + H(+) [RHEA:22068]
  (2R,3R)-2,3-dihydroxy-3-methylpentanoate + NADP(+) = (S)-2-ethyl-2-hydroxy-3-oxobutanoate + NADPH + H(+) [RHEA:13493]
Step 3 of 4: dihydroxy-acid dehydratase (EC 4.2.1.9). Genes: ilvD (AXF13_14740, A0A0X8JM57)
  (2R)-2,3-dihydroxy-3-methylbutanoate = 3-methyl-2-oxobutanoate + H2O [RHEA:24809]
  (2R,3R)-2,3-dihydroxy-3-methylpentanoate = (S)-3-methyl-2-oxopentanoate + H2O [RHEA:27694]
Step 4 of 4: branched-chain-amino-acid transaminase (EC 2.6.1.42). Genes: ilvE (AXF13_11265, A0A109W4M2)
  L-leucine + 2-oxoglutarate = 4-methyl-2-oxopentanoate + L-glutamate [RHEA:18321]
  L-isoleucine + 2-oxoglutarate = (S)-3-methyl-2-oxopentanoate + L-glutamate [RHEA:24801]
  L-valine + 2-oxoglutarate = 3-methyl-2-oxobutanoate + L-glutamate [RHEA:24813]
